# Prolactin signaling pathway - Acinonyx jubatus (cheetah)
KEGG pathway aju04917
Organism: Acinonyx jubatus (cheetah) (Eukaryotes > Animals > Mammals > Carnivora)
Projected from a reference pathway through KEGG orthologs, so not all of it need apply to this organism.
Class: Organismal Systems > Endocrine system

Prolactin (PRL) is a polypeptide hormone known to be involved in a wide range of biological functions including osmoregulation, lactation, reproduction, growth and development, endocrinology and metabolism, brain and behavior, and immunomodulation. PRL mediates its action through PRLR, a transmembrane protein of the hematopoietin cytokine receptor superfamily. At the protein level, the long PRLR isoform (long-R) and several short PRLR isoforms (short-R) have been detected. Acting through the long-R, PRL activates many signaling cascades including Jak2/Stat, the major cascade, Src kinase, phosphatidylinositol-3-kinase (PI3K)/AKT, and mitogen-activated protein kinase (MAPK) pathways. PRL cannot activate Jak2/Stat5 through the short-R, but can activate pathways including MAPK and PI3K pathways.

Interactions and regulation (reference wiring, genes placed by orthology)
- PRL activates PRLR.
- PRLR activates JAK2.
- JAK2 activates SHC1 group (SHC1, SHC2, SHC3, SHC4).
- SHC1 group activates SRC and GRB2.
- SRC activates PIK3CD group (PIK3CD, PIK3CB, PIK3CA, PIK3R1, PIK3R3, PIK3R2).
- PIK3CD group activates Phosphatidylinositol-3,4,5-trisphosphate.
- Phosphatidylinositol-3,4,5-trisphosphate activates AKT2/AKT3/AKT1.
- AKT2/AKT3/AKT1 inhibits FOXO3 by phosphorylation.
- FOXO3 induces expression of GALT.
- GRB2 activates SOS1/SOS2.
- SOS1/SOS2 activates HRAS/KRAS/NRAS.
- HRAS/KRAS/NRAS activates RAF1 and MAPK9/MAPK10/MAPK8.
- MAPK9/MAPK10/MAPK8 activates MAPK13 group (MAPK13, MAPK12, MAPK11, MAPK14).
- MAPK13 group activates MAPK3/MAPK1.
- MAPK3/MAPK1 indirectly activates FOS.
- FOS induces expression of CCND1.
- RAF1 activates MAP2K1/MAP2K2 by phosphorylation.
- RAF1 activates PIK3CD group.
- RAF1 activates Phosphatidylinositol-3,4,5-trisphosphate.
- AKT2/AKT3/AKT1 inhibits GSK3B by phosphorylation.
- GSK3B inhibits CCND1 by phosphorylation.
- MAP2K1/MAP2K2 activates MAPK3/MAPK1 by phosphorylation.
- JAK2 activates STAT1 group (STAT1, STAT3, STAT5B, 106972566 [STAT5A]).
- STAT1 group induces expression of CCND1, CISH, TNFSF11, 106968224 [WAP], ELF5, CSN2, LHCGR, ESR1/ESR2, IRF1, TH, PRLR, SLC2A2, GCK, CCND2 and INS.
- CISH inhibits PRLR.
- SOCS1 group (SOCS1, CRADD, SOCS3, SOCS4, SOCS5, SOCS6, SOCS7) inhibits JAK2 and STAT1 group.
- TNFSF11 activates TNFRSF11A.
- TNFRSF11A indirectly activates NFKB1/RELA.
- NFKB1/RELA induces expression of CCND1.
- CGA/LHB activates LHCGR.
- LHCGR indirectly activates 106966901 [CYP17A].

Genes
- PRL (106987609): prolactin [K05439]
- PRLR (106978761): prolactin receptor [K05081]
- JAK2 (106968145): tyrosine-protein kinase JAK2 isoform X1 [K04447; EC 2.7.10.2]
- SHC1 (106988382): SHC-transforming protein 1 isoform X1 [K06279]
- SHC2 (106978092): SHC-transforming protein 2 isoform X1 [K17447]
- SHC3 (106987970): SHC-transforming protein 3 [K17448]
- SHC4 (106967221): SHC-transforming protein 4 isoform X1 [K17449]
- SRC (106974507): proto-oncogene tyrosine-protein kinase Src isoform X1 [K05704; EC 2.7.10.2]
- PIK3CD (106984896): phosphatidylinositol 4,5-bisphosphate 3-kinase catalytic subunit delta isoform isoform X1 [K00922; EC 2.7.1.153]
- PIK3CB (106984265): phosphatidylinositol 4,5-bisphosphate 3-kinase catalytic subunit beta isoform isoform X1 [K00922; EC 2.7.1.153]
- PIK3CA (106973880): phosphatidylinositol 4,5-bisphosphate 3-kinase catalytic subunit alpha isoform [K00922; EC 2.7.1.153]
- PIK3R1 (106976917): phosphatidylinositol 3-kinase regulatory subunit alpha isoform X2 [K02649]
- PIK3R3 (106973297): LOW QUALITY PROTEIN: phosphatidylinositol 3-kinase regulatory subunit gamma [K02649]
- PIK3R2 (106969150): phosphatidylinositol 3-kinase regulatory subunit beta [K02649]
- AKT2 (106979622): RAC-beta serine/threonine-protein kinase isoform X1 [K04456; EC 2.7.11.1]
- AKT3 (106975558): RAC-gamma serine/threonine-protein kinase isoform X2 [K04456; EC 2.7.11.1]
- AKT1 (106985046): RAC-alpha serine/threonine-protein kinase [K04456; EC 2.7.11.1]
- FOXO3 (106986643): forkhead box protein O3 isoform X1 [K09408]
- GALT (106975706): galactose-1-phosphate uridylyltransferase isoform X1 [K00965; EC 2.7.7.12]
- GRB2 (106987795): growth factor receptor-bound protein 2 isoform X1 [K04364]
- SOS1 (106978987): son of sevenless [K03099]
- SOS2 (106989073): son of sevenless [K03099]
- HRAS (106987957): GTPase HRas isoform X1 [K02833]
- KRAS (106968778): GTPase KRas isoform X1 [K07827]
- NRAS (106969596): GTPase NRas [K07828]
- RAF1 (106977129): RAF proto-oncogene serine/threonine-protein kinase isoform X1 [K04366; EC 2.7.11.1]
- MAP2K1 (106980282): dual specificity mitogen-activated protein kinase kinase 1 isoform X2 [K04368; EC 2.7.12.2]
- MAP2K2 (106975474): dual specificity mitogen-activated protein kinase kinase 2 [K04369; EC 2.7.12.2]
- MAPK3 (106969232): mitogen-activated protein kinase 3 isoform X2 [K04371; EC 2.7.11.24]
- MAPK1 (106990008): mitogen-activated protein kinase 1 [K04371; EC 2.7.11.24]
- FOS (106974355): protein c-Fos [K04379]
- MAPK9 (106969894): mitogen-activated protein kinase 9 isoform X1 [K04440; EC 2.7.11.24]
- MAPK10 (106970668): mitogen-activated protein kinase 10 isoform X3 [K04440; EC 2.7.11.24]
- MAPK8 (106989581): mitogen-activated protein kinase 8 isoform X1 [K04440; EC 2.7.11.24]
- MAPK13 (106972806): mitogen-activated protein kinase 13 isoform X1 [K04441; EC 2.7.11.24]
- MAPK12 (106987636): mitogen-activated protein kinase 12 isoform X1 [K04441; EC 2.7.11.24]
- MAPK11 (106987637): mitogen-activated protein kinase 11 isoform X1 [K04441; EC 2.7.11.24]
- MAPK14 (106972759): mitogen-activated protein kinase 14 isoform X1 [K04441; EC 2.7.11.24]
- CCND1 (106971167): G1/S-specific cyclin-D1 [K04503]
- GSK3B (106968274): glycogen synthase kinase-3 beta isoform X2 [K03083; EC 2.7.11.26]
- CISH (106979200): cytokine-inducible SH2-containing protein [K04701]
- SOCS1 (113594856): suppressor of cytokine signaling 1 [K04694]
- CRADD (106973415): death domain-containing protein CRADD isoform X1 [K04695]
- SOCS3 (113597026): suppressor of cytokine signaling 3 [K04696]
- SOCS4 (106984332): suppressor of cytokine signaling 4 [K04697]
- SOCS5 (106977225): suppressor of cytokine signaling 5 [K04698]
- SOCS6 (106982254): suppressor of cytokine signaling 6 [K04699]
- SOCS7 (106980474): suppressor of cytokine signaling 7 isoform X1 [K04699]
- STAT1 (106979712): signal transducer and activator of transcription 1 [K11220]
- STAT3 (106972608): signal transducer and activator of transcription 3 isoform X1 [K04692]
- 106972566: signal transducer and activator of transcription 5A isoform X1 [K11223]
- STAT5B (106972565): signal transducer and activator of transcription 5B isoform X1 [K11224]
- TNFSF11 (106971982): tumor necrosis factor ligand superfamily member 11 [K05473]
- TNFRSF11A (113602289): tumor necrosis factor receptor superfamily member 11A isoform X1 [K05147]
- NFKB1 (106984704): nuclear factor NF-kappa-B p105 subunit [K02580]
- RELA (106971136): transcription factor p65 [K04735]
- 106968224: whey acidic protein-like [K17106]
- ELF5 (106976932): ETS-related transcription factor Elf-5 isoform X2 [K17101]
- CSN2 (106976989): beta-casein [K17107]
- CGA (106972533): glycoprotein hormones alpha chain [K08522]
- LHB (113593294): lutropin subunit beta [K08521]
- LHCGR (106977188): lutropin-choriogonadotropic hormone receptor isoform X1 [K04248]
- 106966901: steroid 17-alpha-hydroxylase/17,20 lyase [K00512; EC 1.14.14.19, 1.14.14.32]
- ESR1 (106976266): estrogen receptor isoform X1 [K08550]
- ESR2 (106971325): estrogen receptor beta [K08551]
- IRF1 (106970712): interferon regulatory factor 1 [K09444]
- TH (106971078): tyrosine 3-monooxygenase [K00501; EC 1.14.16.2]
- SLC2A2 (106990050): solute carrier family 2, facilitated glucose transporter member 2 isoform X2 [K07593]
- GCK (106968236): hexokinase-4 isoform X1 [K12407; EC 2.7.1.2]
- CCND2 (106965383): G1/S-specific cyclin-D2 [K10151]
- INS (113595531): insulin [K04526]

Compounds on the reference map, across all species
ATP; D-Glucose; L-Tyrosine; D-Glucose 6-phosphate; Androstenedione; 3,4-Dihydroxy-L-phenylalanine; Progesterone; Estrone; Estradiol-17beta; Dopamine; Phosphatidylinositol-3,4,5-trisphosphate

Related pathways
- MAPK signaling pathway; PI3K-Akt signaling pathway; JAK-STAT signaling pathway; Dopaminergic synapse; Insulin secretion; Ovarian steroidogenesis; Estrogen signaling pathway
